Receptor: TNFRSF9
Organism: Sus scrofa

Ligands in cell-cell communication lists:
1. TNFSF9: listed by ConnectomeDB2025; inferred from the human pair; PMID 13130507, 8088337, 9045669